Photosynthesis > photophosphorylation > Cytb6/f to PS-I electron carriers > plastocyanin copper-protein (PetE)
Phyllostachys edulis, MapMan bin assignment (PLAZA 5.0)

Identifier: 1.1.3.1
Parent bin: Photosynthesis > photophosphorylation > Cytb6/f to PS-I electron carriers

Genes assigned to this bin (2):
- PH02Gene36631
- PH02Gene20101
